Protein translocation > nucleus > nucleocytoplasmic transport > nuclear pore complex (NPC) > central subcomplex
Quercus lobata, MapMan bin assignment (PLAZA 5.0)

Identifier: 23.5.1.1.6
Parent bin: Protein translocation > nucleus > nucleocytoplasmic transport > nuclear pore complex (NPC)
Child terms with annotated genes: Protein translocation > nucleus > nucleocytoplasmic transport > nuclear pore complex (NPC) > central subcomplex > nucleoporin (NUP98) (1); Protein translocation > nucleus > nucleocytoplasmic transport > nuclear pore complex (NPC) > central subcomplex > nucleoporin (NUP62) (4); Protein translocation > nucleus > nucleocytoplasmic transport > nuclear pore complex (NPC) > central subcomplex > nucleoporin (NUP58) (1); Protein translocation > nucleus > nucleocytoplasmic transport > nuclear pore complex (NPC) > central subcomplex > nucleoporin (NUP54) (1); Protein translocation > nucleus > nucleocytoplasmic transport > nuclear pore complex (NPC) > central subcomplex > nucleoporin (NUP35) (1)

Protein translocation > nucleus > nucleocytoplasmic transport > nuclear pore complex (NPC) > central subcomplex > nucleoporin (NUP98) (1):
- LOC115975143 (nuclear pore complex protein NUP98A)

Protein translocation > nucleus > nucleocytoplasmic transport > nuclear pore complex (NPC) > central subcomplex > nucleoporin (NUP62) (4):
QL04p035021, QL04p035108, QL04p035237, QL05p084337

Protein translocation > nucleus > nucleocytoplasmic transport > nuclear pore complex (NPC) > central subcomplex > nucleoporin (NUP58) (1):
LOC115994847

Protein translocation > nucleus > nucleocytoplasmic transport > nuclear pore complex (NPC) > central subcomplex > nucleoporin (NUP54) (1):
- LOC115978777 (nuclear pore complex protein)

Protein translocation > nucleus > nucleocytoplasmic transport > nuclear pore complex (NPC) > central subcomplex > nucleoporin (NUP35) (1):
- LOC115992188 (mitotic phosphoprotein N' end (MPPN) family protein)
